L-methionine biosynthesis via salvage pathway in Halodesulfovibrio marinisediminis DSM 17456

Class: Amino-acid biosynthesis. Proteins placed by automatic annotation (unreviewed entries).

Sub-pathway: L-methionine from S-methyl-5-thio-alpha-D-ribose 1-phosphate
Step 1 of 6: S-methyl-5-thioribose-1-phosphate isomerase (EC 5.3.1.23). Genes: mtnA (SAMN02745161_0962, A0A1N6EWU3)
  5-(methylsulfanyl)-alpha-D-ribose 1-phosphate = 5-(methylsulfanyl)-D-ribulose 1-phosphate [RHEA:19989]
